Coenzyme F420 biosynthesis in Methanohalophilus halophilus

Class: Cofactor biosynthesis. Proteins placed by automatic annotation (unreviewed entries).

Member: 2-phospho-L-lactate guanylyltransferase (EC 2.7.7.68). Genes: cofC (BHR79_05670, A0A1L3Q2B8)
  (2S)-2-phospholactate + GTP + H(+) = (2S)-lactyl-2-diphospho-5'-guanosine + diphosphate [RHEA:63424]
Member: 2-phospho-L-lactate transferase (EC 2.7.8.28). Genes: cofD (BHR79_05100, A0A1L3Q238)
  (2S)-lactyl-2-diphospho-5'-guanosine + 7,8-didemethyl-8-hydroxy-5-deazariboflavin = oxidized coenzyme F420-0 + GMP + H(+) [RHEA:63444]
Other members. Genes: BHR79_01330 (A0A1L3Q048)
